Organism: Acidaminobacter hydrogenoformans DSM 2784. Proteins placed by automatic annotation (unreviewed entries).

Sub-pathway: L-histidine from 5-phospho-alpha-D-ribose 1-diphosphate
Step 1 of 9: ATP phosphoribosyltransferase (EC 2.4.2.17). Genes: hisG (SAMN03080599_01486, A0A1G5RXY9)
  1-(5-phospho-beta-D-ribosyl)-ATP + diphosphate = 5-phospho-alpha-D-ribose 1-diphosphate + ATP [RHEA:18473]
Step 3 of 9: phosphoribosyl-AMP cyclohydrolase (EC 3.5.4.19); phosphoribosyl-ATP diphosphatase (EC 3.6.1.31). Genes: hisI (SAMN03080599_01492, A0A1G5RYG6)
  1-(5-phospho-beta-D-ribosyl)-5'-AMP + H2O = 1-(5-phospho-beta-D-ribosyl)-5-[(5-phospho-beta-D-ribosylamino)methylideneamino]imidazole-4-carboxamide [RHEA:20049]
  1-(5-phospho-beta-D-ribosyl)-ATP + H2O = 1-(5-phospho-beta-D-ribosyl)-5'-AMP + diphosphate + H(+) [RHEA:22828]
Step 4 of 9: 1-(5-phosphoribosyl)-5-[(5-phosphoribosylamino)methylideneamino]imidazole-4-carboxamide isomerase (EC 5.3.1.16). Genes: hisA (SAMN03080599_01490, A0A1G5RXL8)
  1-(5-phospho-beta-D-ribosyl)-5-[(5-phospho-beta-D-ribosylamino)methylideneamino]imidazole-4-carboxamide = 5-[(5-phospho-1-deoxy-D-ribulos-1-ylimino)methylamino]-1-(5-phospho-beta-D-ribosyl)imidazole-4-carboxamide [RHEA:15469]
Step 5 of 9: imidazole glycerol-phosphate synthase (EC 4.3.2.10). Genes: hisF (SAMN03080599_01491, A0A1G5RY82)
  5-[(5-phospho-1-deoxy-D-ribulos-1-ylimino)methylamino]-1-(5-phospho-beta-D-ribosyl)imidazole-4-carboxamide + L-glutamine = D-erythro-1-(imidazol-4-yl)glycerol 3-phosphate + 5-amino-1-(5-phospho-beta-D-ribosyl)imidazole-4-carboxamide + L-glutamate + H(+) [RHEA:24793]
Step 5 of 9: imidazole glycerol-phosphate synthase (EC 4.3.2.10); glutaminase (EC 3.5.1.2). Genes: hisH (SAMN03080599_01489, A0A1G5RXW4)
  5-[(5-phospho-1-deoxy-D-ribulos-1-ylimino)methylamino]-1-(5-phospho-beta-D-ribosyl)imidazole-4-carboxamide + L-glutamine = D-erythro-1-(imidazol-4-yl)glycerol 3-phosphate + 5-amino-1-(5-phospho-beta-D-ribosyl)imidazole-4-carboxamide + L-glutamate + H(+) [RHEA:24793]
  L-glutamine + H2O = L-glutamate + NH4(+) [RHEA:15889]
Step 6 of 9: imidazoleglycerol-phosphate dehydratase (EC 4.2.1.19). Genes: hisB (SAMN03080599_01488, A0A1G5RZJ1)
  D-erythro-1-(imidazol-4-yl)glycerol 3-phosphate = 3-(imidazol-4-yl)-2-oxopropyl phosphate + H2O [RHEA:11040]
Step 7 of 9: histidinol-phosphate transaminase (EC 2.6.1.9). Genes: hisC (SAMN03080599_01117, A0A1G5RWC5), hisC (SAMN03080599_03024, A0A1G5S7B4)
  L-histidinol phosphate + 2-oxoglutarate = 3-(imidazol-4-yl)-2-oxopropyl phosphate + L-glutamate [RHEA:23744]
Step 8 of 9: histidinol-phosphatase (EC 3.1.3.15). Genes: SAMN03080599_02832 (A0A1G5S573)
  L-histidinol phosphate + H2O = L-histidinol + phosphate [RHEA:14465]
Step 9 of 9: histidinol dehydrogenase (EC 1.1.1.23). Genes: hisD (SAMN03080599_01487, A0A1G5RYF6)
  L-histidinol + 2 NAD(+) + H2O = L-histidine + 2 NADH + 3 H(+) [RHEA:20641]

Pathway: L-histidine biosynthesis (amino-acid biosynthesis) in Acidaminobacter hydrogenoformans DSM 2784.
